7-cyano-7-deazaguanine biosynthesis in Faecalibacter rhinopitheci

Class: Purine metabolism. Proteins placed by automatic annotation (unreviewed entries).

Member: 6-carboxytetrahydropterin synthase (EC 4.1.2.50). Genes: IM532_03855 (A0A8J7FW44), IM532_09650 (A0A8J7FXY2)
  7,8-dihydroneopterin 3'-triphosphate + H2O = 6-carboxy-5,6,7,8-tetrahydropterin + triphosphate + acetaldehyde + 2 H(+) [RHEA:27966]
Member: 7-carboxy-7-deazaguanine synthase (EC 4.3.99.3). Genes: queE (IM532_05080, A0A8J7KHY0)
  6-carboxy-5,6,7,8-tetrahydropterin + H(+) = 7-carboxy-7-carbaguanine + NH4(+) [RHEA:27974]
